Organism: Corynebacterium pilosum. Proteins placed by automatic annotation (unreviewed entries).

Other members. Genes: pup (NCTC11862_02262, A0A376CPR8), pafA (NCTC11862_02261, A0A376CQ68)

Pathway: proteasomal Pup-dependent pathway (protein degradation) in Corynebacterium pilosum.
